# Peptidoglycan biosynthesis - Burkholderia dolosa
KEGG pathway bdl00550
Organism: Burkholderia dolosa (Prokaryotes > Bacteria > Betaproteobacteria > Burkholderia)
Genes are placed on KEGG's reference pathway by orthology. The organism may not use every step.
Class: Metabolism > Glycan biosynthesis and metabolism

Reactions
- UDP-N-acetyl-alpha-D-glucosamine => UDP-N-acetyl-3-(1-carboxyvinyl)-D-glucosamine. Phosphoenolpyruvate + UDP-N-acetyl-alpha-D-glucosamine <=> UDP-N-acetyl-3-(1-carboxyvinyl)-D-glucosamine + Orthophosphate (R00660, EC 2.5.1.7). Catalysed by UDP-N-acetylglucosamine 1-carboxyvinyltransferase: murA (AK34_2723), AK34_4012.
- UDP-N-acetyl-3-(1-carboxyvinyl)-D-glucosamine => UDP-N-acetylmuramate. UDP-N-acetylmuramate + NAD+ <=> UDP-N-acetyl-3-(1-carboxyvinyl)-D-glucosamine + NADH + H+ (R03191, EC 1.3.1.98). Catalysed by UDP-N-acetylmuramate dehydrogenase: murB (AK34_529).
- UDP-N-acetylmuramate => UDP-N-acetylmuramoyl-L-alanine. ATP + UDP-N-acetylmuramate + L-Alanine <=> ADP + Orthophosphate + UDP-N-acetylmuramoyl-L-alanine (R03193, EC 6.3.2.8). Catalysed by UDP-N-acetylmuramate--alanine ligase: murC (AK34_2582).
- UDP-N-acetylmuramoyl-L-alanine => UDP-N-acetylmuramoyl-L-alanyl-D-glutamate. ATP + UDP-N-acetylmuramoyl-L-alanine + D-Glutamate <=> ADP + Orthophosphate + UDP-N-acetylmuramoyl-L-alanyl-D-glutamate (R02783, EC 6.3.2.9). Catalysed by UDP-N-acetylmuramoylalanine--D-glutamate ligase: murD (AK34_2585).
- UDP-N-acetylmuramoyl-L-alanyl-gamma-D-glutamyl-L-lysine + D-Alanyl-D-alanine => UDPMurNAc(oyl-L-Ala-D-gamma-Glu-L-Lys-D-Ala-D-Ala). ATP + UDP-N-acetylmuramoyl-L-alanyl-gamma-D-glutamyl-L-lysine + D-Alanyl-D-alanine <=> ADP + Orthophosphate + UDPMurNAc(oyl-L-Ala-D-gamma-Glu-L-Lys-D-Ala-D-Ala) (R04573, EC 6.3.2.10). Catalysed by UDP-N-acetylmuramoyl-tripeptide--D-alanyl-D-alanine ligase: murF (AK34_2587).
- UDPMurNAc(oyl-L-Ala-D-gamma-Glu-L-Lys-D-Ala-D-Ala) + di-trans,poly-cis-Undecaprenyl phosphate => MurAc(oyl-L-Ala-D-gamma-Glu-L-Lys-D-Ala-D-Ala)-diphospho-undecaprenol. UDPMurNAc(oyl-L-Ala-D-gamma-Glu-L-Lys-D-Ala-D-Ala) + di-trans,poly-cis-Undecaprenyl phosphate <=> UMP + MurAc(oyl-L-Ala-D-gamma-Glu-L-Lys-D-Ala-D-Ala)-diphospho-undecaprenol (R05629, EC 2.7.8.13). Catalysed by phospho-N-acetylmuramoyl-pentapeptide-transferase: mraY (AK34_2586).
- MurAc(oyl-L-Ala-D-gamma-Glu-L-Lys-D-Ala-D-Ala)-diphospho-undecaprenol => Undecaprenyl-diphospho-N-acetylmuramoyl-(N-acetylglucosamine)-L-alanyl-gamma-D-glutamyl-L-lysyl-D-alanyl-D-alanine. MurAc(oyl-L-Ala-D-gamma-Glu-L-Lys-D-Ala-D-Ala)-diphospho-undecaprenol + UDP-N-acetyl-alpha-D-glucosamine <=> Undecaprenyl-diphospho-N-acetylmuramoyl-(N-acetylglucosamine)-L-alanyl-gamma-D-glutamyl-L-lysyl-D-alanyl-D-alanine + UDP (R05662, EC 2.4.1.227). Catalysed by UDP-N-acetylglucosamine--N-acetylmuramyl-(pentapeptide) pyrophosphoryl-undecaprenol N-acetylglucosamine transferase: murG (AK34_2583).
- UDP-N-acetylmuramoyl-L-alanyl-D-glutamate => UDP-N-acetylmuramoyl-L-alanyl-gamma-D-glutamyl-meso-2,6-diaminopimelate. ATP + UDP-N-acetylmuramoyl-L-alanyl-D-glutamate + meso-2,6-Diaminoheptanedioate <=> ADP + Orthophosphate + UDP-N-acetylmuramoyl-L-alanyl-gamma-D-glutamyl-meso-2,6-diaminopimelate (R02788, EC 6.3.2.13). Catalysed by UDP-N-acetylmuramoyl-L-alanyl-D-glutamate--2,6-diaminopimelate ligase: murE (AK34_2588).
- UDP-N-acetylmuramoyl-L-alanyl-gamma-D-glutamyl-meso-2,6-diaminopimelate + D-Alanyl-D-alanine => UDP-N-acetylmuramoyl-L-alanyl-D-glutamyl-6-carboxy-L-lysyl-D-alanyl-D-alanine. ATP + UDP-N-acetylmuramoyl-L-alanyl-gamma-D-glutamyl-meso-2,6-diaminopimelate + D-Alanyl-D-alanine <=> ADP + Orthophosphate + UDP-N-acetylmuramoyl-L-alanyl-D-glutamyl-6-carboxy-L-lysyl-D-alanyl-D-alanine (R04617, EC 6.3.2.10). Catalysed by UDP-N-acetylmuramoyl-tripeptide--D-alanyl-D-alanine ligase: murF.
- UDP-N-acetylmuramoyl-L-alanyl-D-glutamyl-6-carboxy-L-lysyl-D-alanyl-D-alanine + di-trans,poly-cis-Undecaprenyl phosphate => Undecaprenyl-diphospho-N-acetylmuramoyl-L-alanyl-D-glutamyl-meso-2,6-diaminopimeloyl-D-alanyl-D-alanine. UDP-N-acetylmuramoyl-L-alanyl-D-glutamyl-6-carboxy-L-lysyl-D-alanyl-D-alanine + di-trans,poly-cis-Undecaprenyl phosphate <=> UMP + Undecaprenyl-diphospho-N-acetylmuramoyl-L-alanyl-D-glutamyl-meso-2,6-diaminopimeloyl-D-alanyl-D-alanine (R05630, EC 2.7.8.13). Catalysed by phospho-N-acetylmuramoyl-pentapeptide-transferase: mraY.
- Undecaprenyl-diphospho-N-acetylmuramoyl-L-alanyl-D-glutamyl-meso-2,6-diaminopimeloyl-D-alanyl-D-alanine => Undecaprenyl-diphospho-N-acetylmuramoyl-(N-acetylglucosamine)-L-alanyl-D-glutamyl-meso-2,6-diaminopimeloyl-D-alanyl-D-alanine. Undecaprenyl-diphospho-N-acetylmuramoyl-L-alanyl-D-glutamyl-meso-2,6-diaminopimeloyl-D-alanyl-D-alanine + UDP-N-acetyl-alpha-D-glucosamine <=> Undecaprenyl-diphospho-N-acetylmuramoyl-(N-acetylglucosamine)-L-alanyl-D-glutamyl-meso-2,6-diaminopimeloyl-D-alanyl-D-alanine + UDP (R05032, EC 2.4.1.227). Catalysed by UDP-N-acetylglucosamine--N-acetylmuramyl-(pentapeptide) pyrophosphoryl-undecaprenol N-acetylglucosamine transferase: murG.
- UDP-N-acetyl-3-(1-carboxyvinyl)-D-glucosamine => UDP-N-acetylmuramate. UDP-N-acetylmuramate + NADP+ <=> UDP-N-acetyl-3-(1-carboxyvinyl)-D-glucosamine + NADPH + H+ (R03192, EC 1.3.1.98). Catalysed by UDP-N-acetylmuramate dehydrogenase: murB.
- D-Alanine <=> D-Alanyl-D-alanine. ATP + 2 D-Alanine <=> ADP + Orthophosphate + D-Alanyl-D-alanine (R01150, EC 6.3.2.4). Catalysed by D-alanine-D-alanine ligase: AK34_2581.
- trans,trans-Farnesyl diphosphate => di-trans,poly-cis-Undecaprenyl diphosphate. trans,trans-Farnesyl diphosphate + 8 Isopentenyl diphosphate <=> di-trans,poly-cis-Undecaprenyl diphosphate + 8 Diphosphate (R06447, EC 2.5.1.31). Catalysed by undecaprenyl diphosphate synthase: uppS (AK34_1091).
- di-trans,poly-cis-Undecaprenyl diphosphate => di-trans,poly-cis-Undecaprenyl phosphate. di-trans,poly-cis-Undecaprenyl diphosphate + H2O <=> di-trans,poly-cis-Undecaprenyl phosphate + Orthophosphate (R05627, EC 3.6.1.27). Catalysed by undecaprenyl-diphosphatase: AK34_1847, uppP (AK34_2252); undecaprenyl-diphosphatase: AK34_4943.

Other genes on the map
- mtgA (AK34_2531): monofunctional biosynthetic peptidoglycan transglycosylase [K03814; EC 2.4.99.28]
- AK34_1173: penicillin-binding, 1A family protein [K05366; EC 2.4.99.28, 3.4.16.4]
- AK34_2757: penicillin-binding, 1A family protein [K05366; EC 2.4.99.28, 3.4.16.4]
- AK34_4043: penicillin binding transpeptidase domain protein [K05366; EC 2.4.99.28, 3.4.16.4]
- pbpC (AK34_3865): penicillin-binding protein 1C [K05367; EC 2.4.99.28]
- ftsW (AK34_2584): cell division protein FtsW [K03588; EC 2.4.99.28]
- mrdB (AK34_3134): rod shape-determining protein RodA [K05837; EC 2.4.99.28]
- mrdA (AK34_3135): penicillin-binding protein 2 [K05515; EC 3.4.16.4]
- AK34_2589: penicillin binding transpeptidase domain protein [K03587; EC 3.4.16.4]
- AK34_3768: penicillin binding transpeptidase domain protein [K03587; EC 3.4.16.4]
- AK34_4146: penicillin binding transpeptidase domain protein [K03587; EC 3.4.16.4]
- AK34_215: D-alanyl-D-alanine carboxypeptidase family protein [K07258; EC 3.4.16.4]
- dacB (AK34_471): D-alanyl-D-alanine carboxypeptidase/D-alanyl-D-alanine-endopeptidase [K07259; EC 3.4.16.4, 3.4.21.-]
